A KEGG organism pathway
Organism: Emys orbicularis (European pond turtle) (Eukaryotes > Animals > Reptiles > Testudines)
Derived from the reference map by orthology, which does not show that the pathway is active here.
Only part of this genome's gene assignments is listed here.

[Interactions and regulation (reference wiring, genes placed by orthology)]
- MTOR binds MLST8.
- The complex of MTOR + MLST8 inhibits the complex of ULK2 + ATG13 + ATG101 by phosphorylation.
- The complex of MTOR + MLST8 activates IGBP1.
- IGBP1 activates PPP2CB.
- PPP2CB inhibits the complex of ULK2 + ATG13 + ATG101 by dephosphorylation.
- ULK2 activates ATG13.
- ATG13 binds ATG101.
- PIK3C3 activates 1-Phosphatidyl-D-myo-inositol by phosphorylation.
- ATG16L1 binds ATG5.
- The complex of ATG16L1 + ATG5 indirectly activates GABARAPL1/GABARAPL2.
- The complex of ATG16L1 + ATG5 activates ATG3.
- ATG3 activates GABARAPL1/GABARAPL2.
- ATG4C/ATG4A/ATG4B activates GABARAPL1/GABARAPL2.
- ATG4C/ATG4A/ATG4B inhibits the complex of GABARAPL1/GABARAPL2 + Phosphatidylethanolamine.
- ATG7 activates GABARAPL1/GABARAPL2.

[Genes]
- PIK3C3 (135880207): phosphatidylinositol 3-kinase [K00914; EC 2.7.1.137]
- PPP2CB (135879577): serine/threonine-protein phosphatase 2A catalytic subunit [K04382; EC 3.1.3.16]
- MTOR (135893583): serine/threonine-protein kinase mTOR [K07203; EC 2.7.11.1]
- MLST8 (135884302): target of rapamycin complex subunit LST8 [K08266]
- ULK2 (135890677): serine/threonine-protein kinase ULK2 [K08269; EC 2.7.11.1]
- ATG13 (135877479): autophagy-related protein 13 [K08331]
- PIK3R4 (135874375): phosphoinositide-3-kinase, regulatory subunit 4 [K08333; EC 2.7.11.1]
- BECN1 (135894402): beclin [K08334]
- ATG7 (135881690): ubiquitin-like modifier-activating enzyme ATG7 [K08337]
- ATG5 (135875739): autophagy-related protein 5 [K08339]
- GABARAPL1 (135875449): GABA(A) receptor-associated protein [K08341]
- GABARAPL2 (135888665): GABA(A) receptor-associated protein [K08341]
- ATG4C (135882333): cysteine protease ATG4 [K08342; EC 3.4.22.-]
- ATG4A (135883238): cysteine protease ATG4 [K08342; EC 3.4.22.-]
- ATG4B (135883870): cysteine protease ATG4 [K08342; EC 3.4.22.-]
- ATG3 (135875673): ubiquitin-like-conjugating enzyme ATG3 [K08343]
- IGBP1 (135883326): immunoglobulin-binding protein 1 [K17606]
- ATG10 (135880662): ubiquitin-like-conjugating enzyme ATG10 [K17888]
- ATG16L1 (135884077): autophagy-related protein 16-1 [K17890]
- ATG2B (135878739): autophagy-related protein 2 [K17906]
- ATG9A (135885429): autophagy-related protein 9 [K17907]
- WIPI1 (135887713): autophagy-related protein 18 [K17908]
- ATG101 (135891708): autophagy-related protein 101 [K19730]

This pathway is Autophagy - other - Emys orbicularis (European pond turtle).
KEGG pathway eob04136
Class: Cellular Processes > Transport and catabolism

Autophagy is a degradative pathway for the removal of cytoplasmic materials in eukaryotic cells, and is characterized by the formation of a double-membrane structure called the autophagosome, either in a housekeeping capacity or during stress and senescence. The process of autophagy could be divided into several stages: induction, vesicle nucleation, elongation and closure, and fusion and digestion. Most essential autophagic machineries are conserved throughout eukaryotes (see map04140 for animals and map04138 for fungi). This map is for other eukaryotes including plants and protists, where autophagy related genes (ATGs) play similar roles in the life cycle. However, autophagy has been relatively less studied in lower eukaryotes.
